A KEGG organism pathway
Organism: Natator depressus (flatback sea turtle) (Eukaryotes > Animals > Reptiles > Testudines)
Genes are placed on KEGG's reference pathway by orthology. The organism may not use every step.
Only part of this genome's gene assignments is listed here.

[Genes]
* 141979413: large subunit 28S/25S ribosomal RNA [K01982]
* 141979414: large subunit 28S/25S ribosomal RNA [K01982]
* 141979415: large subunit 28S/25S ribosomal RNA [K01982]
* 141979416: large subunit 28S/25S ribosomal RNA [K01982]
* 141979418: large subunit 28S/25S ribosomal RNA [K01982]
* 141979419: large subunit 28S/25S ribosomal RNA [K01982]
* 141979420: large subunit 28S/25S ribosomal RNA [K01982]
* 141979421: large subunit 28S/25S ribosomal RNA [K01982]
* 141979422: large subunit 28S/25S ribosomal RNA [K01982]
* 141979423: large subunit 28S/25S ribosomal RNA [K01982]
* 141979424: large subunit 28S/25S ribosomal RNA [K01982]
* 141979425: large subunit 28S/25S ribosomal RNA [K01982]
* 141979426: large subunit 28S/25S ribosomal RNA [K01982]
* 141979427: large subunit 28S/25S ribosomal RNA [K01982]
* 141979429: large subunit 28S/25S ribosomal RNA [K01982]
* 141979430: large subunit 28S/25S ribosomal RNA [K01982]
* 141979431: large subunit 28S/25S ribosomal RNA [K01982]
* 141979433: large subunit 28S/25S ribosomal RNA [K01982]
* 141979434: large subunit 28S/25S ribosomal RNA [K01982]
* 141979435: large subunit 28S/25S ribosomal RNA [K01982]
* 141979436: large subunit 28S/25S ribosomal RNA [K01982]
* 141979437: large subunit 28S/25S ribosomal RNA [K01982]
* 141979438: large subunit 28S/25S ribosomal RNA [K01982]
* 141979439: large subunit 28S/25S ribosomal RNA [K01982]
* 141979441: large subunit 28S/25S ribosomal RNA [K01982]
* 141979442: large subunit 28S/25S ribosomal RNA [K01982]
* 141979443: large subunit 28S/25S ribosomal RNA [K01982]
* 141979444: large subunit 28S/25S ribosomal RNA [K01982]
* 141979445: large subunit 28S/25S ribosomal RNA [K01982]
* 141979446: large subunit 28S/25S ribosomal RNA [K01982]
* 141979447: large subunit 28S/25S ribosomal RNA [K01982]
* 141979449: large subunit 28S/25S ribosomal RNA [K01982]
* 141979450: large subunit 28S/25S ribosomal RNA [K01982]
* 141979451: large subunit 28S/25S ribosomal RNA [K01982]
* 141979453: large subunit 28S/25S ribosomal RNA [K01982]
* 141979454: large subunit 28S/25S ribosomal RNA [K01982]
* 141979455: large subunit 28S/25S ribosomal RNA [K01982]
* 141979456: large subunit 28S/25S ribosomal RNA [K01982]
* 141979457: large subunit 28S/25S ribosomal RNA [K01982]
* 141979458: large subunit 28S/25S ribosomal RNA [K01982]
* 141979459: large subunit 28S/25S ribosomal RNA [K01982]
* 141979460: large subunit 28S/25S ribosomal RNA [K01982]
* 141979461: large subunit 28S/25S ribosomal RNA [K01982]
* 141979462: large subunit 28S/25S ribosomal RNA [K01982]
* 141979465: large subunit 28S/25S ribosomal RNA [K01982]
* 141979466: large subunit 28S/25S ribosomal RNA [K01982]
* 141979467: large subunit 28S/25S ribosomal RNA [K01982]
* 141979468: large subunit 28S/25S ribosomal RNA [K01982]
* 141979469: large subunit 28S/25S ribosomal RNA [K01982]
* 141979470: large subunit 28S/25S ribosomal RNA [K01982]
* 141979471: large subunit 28S/25S ribosomal RNA [K01982]
* 141979472: large subunit 28S/25S ribosomal RNA [K01982]
* 141979473: large subunit 28S/25S ribosomal RNA [K01982]
* 141979474: large subunit 28S/25S ribosomal RNA [K01982]
* 141979476: large subunit 28S/25S ribosomal RNA [K01982]
* 141979477: large subunit 28S/25S ribosomal RNA [K01982]
* 141979478: large subunit 28S/25S ribosomal RNA [K01982]
* 141979479: large subunit 28S/25S ribosomal RNA [K01982]
* 141979481: large subunit 28S/25S ribosomal RNA [K01982]
* 141979482: large subunit 28S/25S ribosomal RNA [K01982]
* 141979483: large subunit 28S/25S ribosomal RNA [K01982]
* 141979484: large subunit 28S/25S ribosomal RNA [K01982]
* 141979485: large subunit 28S/25S ribosomal RNA [K01982]
* 141979486: large subunit 28S/25S ribosomal RNA [K01982]
* 141979488: large subunit 28S/25S ribosomal RNA [K01982]
* 141979489: large subunit 28S/25S ribosomal RNA [K01982]
* 141979490: large subunit 28S/25S ribosomal RNA [K01982]
* 141979491: large subunit 28S/25S ribosomal RNA [K01982]
* 141979492: large subunit 28S/25S ribosomal RNA [K01982]
* 141979493: large subunit 28S/25S ribosomal RNA [K01982]
* 141979494: large subunit 28S/25S ribosomal RNA [K01982]
* 141979495: large subunit 28S/25S ribosomal RNA [K01982]
* 141979496: large subunit 28S/25S ribosomal RNA [K01982]
* 141979497: large subunit 28S/25S ribosomal RNA [K01982]
* 141979499: large subunit 28S/25S ribosomal RNA [K01982]
* 141979500: large subunit 28S/25S ribosomal RNA [K01982]
* 141979501: large subunit 28S/25S ribosomal RNA [K01982]
* 141979502: large subunit 28S/25S ribosomal RNA [K01982]
* 141979503: large subunit 28S/25S ribosomal RNA [K01982]
* 141979505: large subunit 28S/25S ribosomal RNA [K01982]
* 141979507: large subunit 28S/25S ribosomal RNA [K01982]
* 141979508: large subunit 28S/25S ribosomal RNA [K01982]
* 141979509: large subunit 28S/25S ribosomal RNA [K01982]
* 141979510: large subunit 28S/25S ribosomal RNA [K01982]
* 141979512: large subunit 28S/25S ribosomal RNA [K01982]
* 141979513: large subunit 28S/25S ribosomal RNA [K01982]
* 141979514: large subunit 28S/25S ribosomal RNA [K01982]
* 141979515: large subunit 28S/25S ribosomal RNA [K01982]
* 141979516: large subunit 28S/25S ribosomal RNA [K01982]
* 141979517: large subunit 28S/25S ribosomal RNA [K01982]
* 141979518: large subunit 28S/25S ribosomal RNA [K01982]
* 141979519: large subunit 28S/25S ribosomal RNA [K01982]
* 141979520: large subunit 28S/25S ribosomal RNA [K01982]
* 141979521: large subunit 28S/25S ribosomal RNA [K01982]
* 141979523: large subunit 28S/25S ribosomal RNA [K01982]
* 141979524: large subunit 28S/25S ribosomal RNA [K01982]
* 141979525: large subunit 28S/25S ribosomal RNA [K01982]
* 141979526: large subunit 28S/25S ribosomal RNA [K01982]
* 141979527: large subunit 28S/25S ribosomal RNA [K01982]
* 141979528: large subunit 28S/25S ribosomal RNA [K01982]
* 141979529: large subunit 28S/25S ribosomal RNA [K01982]
* 141979530: large subunit 28S/25S ribosomal RNA [K01982]
* 141979531: large subunit 28S/25S ribosomal RNA [K01982]
* 141979533: large subunit 28S/25S ribosomal RNA [K01982]
* 141979535: large subunit 28S/25S ribosomal RNA [K01982]
* 141979536: large subunit 28S/25S ribosomal RNA [K01982]
* 141979537: large subunit 28S/25S ribosomal RNA [K01982]
* 141979539: large subunit 28S/25S ribosomal RNA [K01982]
* 141979540: large subunit 28S/25S ribosomal RNA [K01982]
* 141979541: large subunit 28S/25S ribosomal RNA [K01982]
* 141979542: large subunit 28S/25S ribosomal RNA [K01982]
* 141979543: large subunit 28S/25S ribosomal RNA [K01982]
* 141979544: large subunit 28S/25S ribosomal RNA [K01982]
* 141979545: large subunit 28S/25S ribosomal RNA [K01982]
* 141979547: large subunit 28S/25S ribosomal RNA [K01982]
* 141979548: large subunit 28S/25S ribosomal RNA [K01982]
* 141979550: large subunit 28S/25S ribosomal RNA [K01982]
* 141979551: large subunit 28S/25S ribosomal RNA [K01982]
* 141979552: large subunit 28S/25S ribosomal RNA [K01982]
* 141979553: large subunit 28S/25S ribosomal RNA [K01982]
* 141979554: large subunit 28S/25S ribosomal RNA [K01982]
* 141979555: large subunit 28S/25S ribosomal RNA [K01982]
* 141979556: large subunit 28S/25S ribosomal RNA [K01982]
* 141979557: large subunit 28S/25S ribosomal RNA [K01982]
* 141979559: large subunit 28S/25S ribosomal RNA [K01982]
* 141979560: large subunit 28S/25S ribosomal RNA [K01982]
* 141979561: large subunit 28S/25S ribosomal RNA [K01982]
* 141979562: large subunit 28S/25S ribosomal RNA [K01982]
* 141979563: large subunit 28S/25S ribosomal RNA [K01982]
* 141979564: large subunit 28S/25S ribosomal RNA [K01982]
* 141979565: large subunit 28S/25S ribosomal RNA [K01982]
* 141979566: large subunit 28S/25S ribosomal RNA [K01982]
* 141979567: large subunit 28S/25S ribosomal RNA [K01982]
* 141979568: large subunit 28S/25S ribosomal RNA [K01982]
* 141979570: large subunit 28S/25S ribosomal RNA [K01982]
* 141979571: large subunit 28S/25S ribosomal RNA [K01982]
* 141979572: large subunit 28S/25S ribosomal RNA [K01982]
* 141979573: large subunit 28S/25S ribosomal RNA [K01982]
* 141979574: large subunit 28S/25S ribosomal RNA [K01982]
* 141979575: large subunit 28S/25S ribosomal RNA [K01982]
* 141979576: large subunit 28S/25S ribosomal RNA [K01982]
* 141979577: large subunit 28S/25S ribosomal RNA [K01982]
* 141979578: large subunit 28S/25S ribosomal RNA [K01982]
* 141979579: large subunit 28S/25S ribosomal RNA [K01982]
* 141979581: large subunit 28S/25S ribosomal RNA [K01982]
* 141979582: large subunit 28S/25S ribosomal RNA [K01982]
* 141979583: large subunit 28S/25S ribosomal RNA [K01982]
* 141979584: large subunit 28S/25S ribosomal RNA [K01982]
* 141979586: large subunit 28S/25S ribosomal RNA [K01982]
* 141979587: large subunit 28S/25S ribosomal RNA [K01982]
* 141979588: large subunit 28S/25S ribosomal RNA [K01982]
* 141979589: large subunit 28S/25S ribosomal RNA [K01982]
* 141979590: large subunit 28S/25S ribosomal RNA [K01982]
* 141979591: large subunit 28S/25S ribosomal RNA [K01982]
* 141979593: large subunit 28S/25S ribosomal RNA [K01982]
* 141979594: large subunit 28S/25S ribosomal RNA [K01982]
* 141979595: large subunit 28S/25S ribosomal RNA [K01982]
* 141979596: large subunit 28S/25S ribosomal RNA [K01982]
* 141979597: large subunit 28S/25S ribosomal RNA [K01982]
* 141979598: large subunit 28S/25S ribosomal RNA [K01982]
* 141979599: large subunit 28S/25S ribosomal RNA [K01982]
* 141979600: large subunit 28S/25S ribosomal RNA [K01982]
* 141979601: large subunit 28S/25S ribosomal RNA [K01982]
* 141979602: large subunit 28S/25S ribosomal RNA [K01982]
* 141979604: large subunit 28S/25S ribosomal RNA [K01982]
* 141979605: large subunit 28S/25S ribosomal RNA [K01982]
* 141979606: large subunit 28S/25S ribosomal RNA [K01982]
* 141979607: large subunit 28S/25S ribosomal RNA [K01982]
* 141979608: large subunit 28S/25S ribosomal RNA [K01982]
* 141979609: large subunit 28S/25S ribosomal RNA [K01982]
* 141979610: large subunit 28S/25S ribosomal RNA [K01982]
* 141979611: large subunit 28S/25S ribosomal RNA [K01982]
* 141979612: large subunit 28S/25S ribosomal RNA [K01982]
* 141979613: large subunit 28S/25S ribosomal RNA [K01982]
* 141979615: large subunit 28S/25S ribosomal RNA [K01982]
* 141979616: large subunit 28S/25S ribosomal RNA [K01982]
* 141979617: large subunit 28S/25S ribosomal RNA [K01982]
* 141979618: large subunit 28S/25S ribosomal RNA [K01982]
* 141979619: large subunit 28S/25S ribosomal RNA [K01982]
* 141979622: large subunit 28S/25S ribosomal RNA [K01982]
* 141979623: large subunit 28S/25S ribosomal RNA [K01982]
* 141979624: large subunit 28S/25S ribosomal RNA [K01982]
* 141979625: large subunit 28S/25S ribosomal RNA [K01982]
* 141979626: large subunit 28S/25S ribosomal RNA [K01982]
* 141979628: large subunit 28S/25S ribosomal RNA [K01982]
* 141979629: large subunit 28S/25S ribosomal RNA [K01982]
* 141979630: large subunit 28S/25S ribosomal RNA [K01982]
* 141979631: large subunit 28S/25S ribosomal RNA [K01982]
* 141979632: large subunit 28S/25S ribosomal RNA [K01982]
* 141979633: large subunit 28S/25S ribosomal RNA [K01982]
* 141979634: large subunit 28S/25S ribosomal RNA [K01982]
* 141979635: large subunit 28S/25S ribosomal RNA [K01982]
* 141979636: large subunit 28S/25S ribosomal RNA [K01982]
* 141979638: large subunit 28S/25S ribosomal RNA [K01982]
* 141979640: large subunit 28S/25S ribosomal RNA [K01982]
* 141979641: large subunit 28S/25S ribosomal RNA [K01982]
* 141979642: large subunit 28S/25S ribosomal RNA [K01982]
* 141979643: large subunit 28S/25S ribosomal RNA [K01982]
* 141979644: large subunit 28S/25S ribosomal RNA [K01982]
* 141979645: large subunit 28S/25S ribosomal RNA [K01982]
* 141979646: large subunit 28S/25S ribosomal RNA [K01982]
* 141979647: large subunit 28S/25S ribosomal RNA [K01982]
* 141979648: large subunit 28S/25S ribosomal RNA [K01982]
* 141979649: large subunit 28S/25S ribosomal RNA [K01982]
* 141979651: large subunit 28S/25S ribosomal RNA [K01982]
* 141979652: large subunit 28S/25S ribosomal RNA [K01982]
* 141979654: large subunit 28S/25S ribosomal RNA [K01982]
* 141979655: large subunit 28S/25S ribosomal RNA [K01982]
* 141979656: large subunit 28S/25S ribosomal RNA [K01982]
* 141979657: large subunit 28S/25S ribosomal RNA [K01982]
* 141979658: large subunit 28S/25S ribosomal RNA [K01982]
* 141979659: large subunit 28S/25S ribosomal RNA [K01982]
* 141979660: large subunit 28S/25S ribosomal RNA [K01982]
* 141979661: large subunit 28S/25S ribosomal RNA [K01982]
* 141979663: large subunit 28S/25S ribosomal RNA [K01982]
* 141979664: large subunit 28S/25S ribosomal RNA [K01982]
* 141979665: large subunit 28S/25S ribosomal RNA [K01982]
* 141979666: large subunit 28S/25S ribosomal RNA [K01982]
* 141979667: large subunit 28S/25S ribosomal RNA [K01982]
* 141979668: large subunit 28S/25S ribosomal RNA [K01982]
* 141979669: large subunit 28S/25S ribosomal RNA [K01982]
* 141979670: large subunit 28S/25S ribosomal RNA [K01982]
* 141979671: large subunit 28S/25S ribosomal RNA [K01982]
* 141979672: large subunit 28S/25S ribosomal RNA [K01982]
* 141979674: large subunit 28S/25S ribosomal RNA [K01982]
* 141979675: large subunit 28S/25S ribosomal RNA [K01982]
* 141979676: large subunit 28S/25S ribosomal RNA [K01982]
* 141979677: large subunit 28S/25S ribosomal RNA [K01982]
* 141979678: large subunit 28S/25S ribosomal RNA [K01982]
* 141979679: large subunit 28S/25S ribosomal RNA [K01982]
* 141979680: large subunit 28S/25S ribosomal RNA [K01982]
* 141979681: large subunit 28S/25S ribosomal RNA [K01982]
* 141979682: large subunit 28S/25S ribosomal RNA [K01982]
* 141979683: large subunit 28S/25S ribosomal RNA [K01982]
* 141979685: large subunit 28S/25S ribosomal RNA [K01982]
* 141979686: large subunit 28S/25S ribosomal RNA [K01982]
* 141979687: large subunit 28S/25S ribosomal RNA [K01982]
* 141979688: large subunit 28S/25S ribosomal RNA [K01982]
* 141979689: large subunit 28S/25S ribosomal RNA [K01982]
* 141979690: large subunit 28S/25S ribosomal RNA [K01982]
* 141979691: large subunit 28S/25S ribosomal RNA [K01982]
* 141979692: large subunit 28S/25S ribosomal RNA [K01982]
* 141979693: large subunit 28S/25S ribosomal RNA [K01982]
* 141979695: large subunit 28S/25S ribosomal RNA [K01982]
* 141979697: large subunit 28S/25S ribosomal RNA [K01982]
* 141979699: large subunit 28S/25S ribosomal RNA [K01982]
* 141979700: large subunit 28S/25S ribosomal RNA [K01982]
* 141979701: large subunit 28S/25S ribosomal RNA [K01982]
* 141980371: large subunit 28S/25S ribosomal RNA [K01982]
* 141980372: large subunit 28S/25S ribosomal RNA [K01982]
* 141980374: large subunit 28S/25S ribosomal RNA [K01982]
* 141980401: large subunit 28S/25S ribosomal RNA [K01982]
* 141980402: large subunit 28S/25S ribosomal RNA [K01982]
* 141979975: 5.8S ribosomal RNA [K01986]
* 141980057: 5.8S ribosomal RNA [K01986]
* 141980065: 5.8S ribosomal RNA [K01986]
* 141980125: 5.8S ribosomal RNA [K01986]
* MRPL10 (141978685): large subunit ribosomal protein L10 [K02864]
* 141975800: large subunit ribosomal protein L10Ae [K02865]
* RPL10 (141976748): large subunit ribosomal protein L10e [K02866]
* MRPL11 (141991418): large subunit ribosomal protein L11 [K02867]
* RPL11 (141974496): large subunit ribosomal protein L11e [K02868]
* 142000454: large subunit ribosomal protein L11e [K02868]
* 141992664: large subunit ribosomal protein L12e [K02870]
* RPL12 (142000036): large subunit ribosomal protein L12e [K02870]
* RPL13A (141976709): large subunit ribosomal protein L13Ae [K02872]
* 141981390: large subunit ribosomal protein L13Ae [K02872]
* RPL13 (141996699): large subunit ribosomal protein L13e [K02873]
* MRPL14 (141984136): large subunit ribosomal protein L14 [K02874]
* RPL14 (141981663): large subunit ribosomal protein L14e [K02875]
* MRPL15 (141982367): large subunit ribosomal protein L15 [K02876]
* RPL15 (141983011): large subunit ribosomal protein L15e [K02877]
* MRPL16 (141988706): large subunit ribosomal protein L16 [K02878]
* MRPL18 (141985027): large subunit ribosomal protein L18 [K02881]
* RPL18A (141980672): large subunit ribosomal protein L18Ae [K02882]
* 141992627: large subunit ribosomal protein L18Ae [K02882]
* RPL18 (141976275): large subunit ribosomal protein L18e [K02883]
* RPL19 (141978713): large subunit ribosomal protein L19e [K02885]
* MRPL20 (142000753): large subunit ribosomal protein L20 [K02887]
* MRPL21 (141988771): large subunit ribosomal protein L21 [K02888]
* RPL21 (141981896): large subunit ribosomal protein L21e [K02889]
* RPL22L1 (141993376): large subunit ribosomal protein L22e [K02891]
* RPL22 (142000781): large subunit ribosomal protein L22e [K02891]
* MRPL23 (141988833): large subunit ribosomal protein L23 [K02892]
* RPL23A (142000245): large subunit ribosomal protein L23Ae [K02893]
* RPL23 (141978352): large ribosomal subunit protein uL14 [K02894]
* 141985772: large ribosomal subunit protein uL14-like [K02894]
* MRPL24 (141977425): large subunit ribosomal protein L24 [K02895]
* RSL24D1 (141995249): large subunit ribosomal protein L24e [K02896]
* RPL24 (141999574): large subunit ribosomal protein L24e [K02896]
* RPL26L1 (141992025): large subunit ribosomal protein L26e [K02898]
* MRPL27 (141998679): large subunit ribosomal protein L27 [K02899]
* 141988899: large subunit ribosomal protein L27Ae [K02900]
* RPL27A (141989987): large subunit ribosomal protein L27Ae [K02900]
* RPL27 (141978393): large subunit ribosomal protein L27e [K02901]
* MRPL28 (141994433): large subunit ribosomal protein L28 [K02902]
* RPL28 (141976496): large subunit ribosomal protein L28e [K02903]
* MRPL3 (141981658): large subunit ribosomal protein L3 [K02906]
* MRPL30 (141994783): large subunit ribosomal protein L30 [K02907]
* RPL30 (141982202): large subunit ribosomal protein L30e [K02908]
* RPL32 (141990423): large subunit ribosomal protein L32e [K02912]
* MRPL33 (141985218): large subunit ribosomal protein L33 [K02913]
* RPL35A (141993336): large subunit ribosomal protein L35Ae [K02917]
* RPL35 (141999967): large subunit ribosomal protein L35e [K02918]
* RPL36 (141977677): large subunit ribosomal protein L36e [K02920]
* RPL37A (141995730): large subunit ribosomal protein L37Ae [K02921]
* RPL37 (141987294): large subunit ribosomal protein L37e [K02922]
* RPL39 (141993621): large subunit ribosomal protein L39e [K02924]
* RPL3 (141980130): large subunit ribosomal protein L3e [K02925]
* RPL3L (141994729): large subunit ribosomal protein L3e [K02925]
* UBA52 (141977648): ubiquitin-large subunit ribosomal protein L40e [K02927]
* RPL4 (141995409): large subunit ribosomal protein L4e [K02930]
* RPL6 (141999203): large subunit ribosomal protein L6e [K02934]
* MRPL12 (141998249): large subunit ribosomal protein L7/L12 [K02935]
* RPL7A (141999805): large subunit ribosomal protein L7Ae [K02936]
* RPL7 (141981373): large subunit ribosomal protein L7e [K02937]
* RPL8 (141996743): large subunit ribosomal protein L8e [K02938]
* MRPL9 (141977288): large subunit ribosomal protein L9 [K02939]
* RPL9 (141986717): large subunit ribosomal protein L9e [K02940]
* RPLP0 (141999353): large subunit ribosomal protein LP0 [K02941]
* RPLP1 (141982073): large subunit ribosomal protein LP1 [K02942]
* 141975557: large subunit ribosomal protein LP2 [K02943]
* RPLP2 (141988808): large subunit ribosomal protein LP2 [K02943]
* RPS10 (141975709): small subunit ribosomal protein S10e [K02947]
* 141990087: small subunit ribosomal protein S10e [K02947]
* RPS11 (141988238): small subunit ribosomal protein S11e [K02949]
* MRPS12 (141976744): small subunit ribosomal protein S12 [K02950]
* RPS12 (141984008): small subunit ribosomal protein S12e [K02951]
* 141984251: small subunit ribosomal protein S12e [K02951]
* 141984252: small subunit ribosomal protein S13e [K02953]
* RPS13 (141988880): small subunit ribosomal protein S13e [K02953]
* MRPS14 (141992200): small subunit ribosomal protein S14 [K02954]
* RPS14 (141991893): small subunit ribosomal protein S14e [K02955]
* RPS15A (141994402): small subunit ribosomal protein S15Ae [K02957]
* RPS15 (141977644): small subunit ribosomal protein S15e [K02958]
* RPS16 (141980606): small subunit ribosomal protein S16e [K02960]
* MRPS17 (142000199): small subunit ribosomal protein S17 [K02961]
* RPS17 (141994475): small subunit ribosomal protein S17e [K02962]
* MRPS18A (141985180): small subunit ribosomal protein S18 [K02963]
* MRPS18C (141986231): small subunit ribosomal protein S18 [K02963]
* 141991400: small subunit ribosomal protein S18e [K02964]
* RPS18 (141999074): small subunit ribosomal protein S18e [K02964]
* RPS19 (141976977): small subunit ribosomal protein S19e [K02966]
* MRPS2 (142000105): small subunit ribosomal protein S2 [K02967]
* RPS20 (141981414): small subunit ribosomal protein S20e [K02969]
* MRPS21 (141977003): small subunit ribosomal protein S21 [K02970]
* RPS21 (141997073): small subunit ribosomal protein S21e [K02971]
* RPS24 (141990884): small subunit ribosomal protein S24e [K02974]
* RPS26 (141975039): small subunit ribosomal protein S26e [K02976]
* RPS27A (141985397): ubiquitin-small subunit ribosomal protein S27Ae [K02977]
* RPS27 (141977089): small subunit ribosomal protein S27e [K02978]
* 141987079: small subunit ribosomal protein S27e [K02978]
* RPS27L (141994510): small subunit ribosomal protein S27e [K02978]
* 141977287: small subunit ribosomal protein S28e [K02979]
* RPS28 (141977690): small subunit ribosomal protein S28e [K02979]
* 141974367: small subunit ribosomal protein S2e [K02981]
* RPS2 (141994730): small subunit ribosomal protein S2e [K02981]
* FAU (141990592): small subunit ribosomal protein S30e [K02983]
* RPS3A (141986475): small subunit ribosomal protein S3Ae [K02984]
* RPS4X (141994172): small subunit ribosomal protein S4e [K02987]
* MRPS5 (141985593): small subunit ribosomal protein S5 [K02988]
* MRPS6 (141997837): small subunit ribosomal protein S6 [K02990]
* RPS6 (141987747): small subunit ribosomal protein S6e [K02991]
* MRPS7 (141998951): small subunit ribosomal protein S7 [K02992]
* RPS7 (141984607): small subunit ribosomal protein S7e [K02993]
* RPS8 (141992596): small subunit ribosomal protein S8e [K02995]
* MRPS9 (141994435): small subunit ribosomal protein S9 [K02996]
* RPS9 (141976283): small subunit ribosomal protein S9e [K02997]
* RPSA (141982922): small subunit ribosomal protein SAe [K02998]
* RACK1 (141998516): guanine nucleotide-binding protein subunit beta-2-like 1 protein [K14753]
* MRPS22 (141994020): small subunit ribosomal protein S22 [K17401]
* MRPS23 (142000595): small subunit ribosomal protein S23 [K17402]
* MRPS25 (141991394): small subunit ribosomal protein S25 [K17404]
* MRPS26 (141986013): small subunit ribosomal protein S26 [K17405]
* DAP3 (141977166): small subunit ribosomal protein S29 [K17408]
* MRPS30 (141988098): small subunit ribosomal protein S30 [K17409]
* MRPS31 (141991720): small subunit ribosomal protein S31 [K17410]
* MRPS33 (141985470): small subunit ribosomal protein S33 [K17411]
* MRPS34 (141995053): small subunit ribosomal protein S34 [K17412]
* MRPS35 (141985122): small subunit ribosomal protein S35 [K17413]
* KGD4 (141988136): small subunit ribosomal protein S36 [K17414]
* MRPL37 (141992497): large subunit ribosomal protein L37 [K17418]
* MRPL39 (141998442): large subunit ribosomal protein L39 [K17420]
* MRPL41 (141999960): large subunit ribosomal protein L41 [K17422]
* MRPL42 (141986506): large subunit ribosomal protein L42 [K17423]
* MRPL43 (141991215): large subunit ribosomal protein L43 [K17424]
* MRPL44 (141993425): large subunit ribosomal protein L44 [K17425; EC 3.1.26.-]
* MRPL46 (141995345): large subunit ribosomal protein L46 [K17427]
* MRPL49 (141990591): large subunit ribosomal protein L49 [K17430]
* MRPL50 (141987793): large subunit ribosomal protein L50 [K17431]
* MRPL54 (141977636): large subunit ribosomal protein L54 [K17435]
* MRPL55 (141983362): large subunit ribosomal protein L55 [K17436]
* PTCD3 (141986860): pentatricopeptide repeat domain-containing protein 3 (small subunit ribosomal protein S39) [K17659]

Name of this pathway: Ribosome - Natator depressus (flatback sea turtle)
KEGG pathway nds03010
Class: Genetic Information Processing > Translation
